AGORA2 Gabonibacter massiliensis DSM 101039: Transport, periplasmatic
Organism: Gabonibacter massiliensis DSM 101039
168 reactions.
Reactions are grouped by the subsystem they have in other AGORA2 strains.

1. 1,2-Diacyl-sn-glycerol (dioctadecanoyl, n-C18:0) diffusion extracellular to periplasm (12DGR180tex)
   1,2-Diacyl-sn-glycerol (dioctadecanoyl, n-C18:0) [extracellular] <-> 1,2-Diacyl-sn-glycerol (dioctadecanoyl, n-C18:0) [periplasm]

2. 1,2 diacylglycerol transport (extracellular to cytoplasm, n-C18:0), periplasmatic (12DGR180tipp)
   1,2-Diacyl-sn-glycerol (dioctadecanoyl, n-C18:0) [periplasm] -> 1,2-Diacyl-sn-glycerol (dioctadecanoyl, n-C18:0) [cytoplasm]

3. 4-Aminobutanoate diffusion extracellular to periplasm (4ABUTtex)
   4-Aminobutanoate [extracellular] <-> 4-Aminobutanoate [periplasm]

4. 4-aminobutyrate/glutamate antiport, periplasmatic (GLUABUTt7pp)
   4-Aminobutanoate [cytoplasm] + L-glutamate [periplasm] <-> 4-Aminobutanoate [periplasm] + L-glutamate [cytoplasm]

5. 4-hydroxybenzoate diffusion extracellular to periplasm (4HBZtex)
   4-hydroxybenzoate [extracellular] <-> 4-hydroxybenzoate [periplasm]

6. 4-Hydroxybenzoate transport via proton symport, periplasmatic (4HBZt2pp)
   4-hydroxybenzoate [periplasm] + proton [periplasm] <-> 4-hydroxybenzoate [cytoplasm] + proton [cytoplasm]

7. acetate diffusion extracellular to periplasm (ACtex)
   Acetate [extracellular] <-> Acetate [periplasm]

8. acetate transporter, periplasmatic (ACtrpp)
   Acetate [periplasm] <-> Acetate [cytoplasm]

9. Adenosine diffusion extracellular to periplasm (ADNtex)
   Adenosine [extracellular] <-> Adenosine [periplasm]

10. Adenosine Transport Cnt3, periplasmatic (ADNCNT3tcpp)
   Adenosine [periplasm] + proton [periplasm] <-> Adenosine [cytoplasm] + proton [cytoplasm]

11. Adenosylcobalamin diffusion extracellular to periplasm (ADOCBLtex)
   Adenosylcobalamin [extracellular] <-> Adenosylcobalamin [periplasm]

12. Adenosylcobalamin transport via ABC system, periplasmatic (ADOCBLabcpp)
   Adenosylcobalamin [periplasm] + ATP [cytoplasm] + Water [cytoplasm] -> Adenosylcobalamin [cytoplasm] + ADP [cytoplasm] + proton [cytoplasm] + hydrogenphosphate [cytoplasm]

13. D-alanine diffusion extracellular to periplasm (ALA_Dtex)
   D-alanine [extracellular] <-> D-alanine [periplasm]

14. D-Alanine Transport via Proton Symport, periplasmatic (DALAt2rpp)
   D-alanine [periplasm] + proton [periplasm] <-> D-alanine [cytoplasm] + proton [cytoplasm]

15. L-alanine diffusion extracellular to periplasm (ALA_Ltex)
   L-alanine [extracellular] <-> L-alanine [periplasm]

16. L-alanine transport in via proton symport, periplasmatic (ALAt2pp)
   L-alanine [periplasm] + proton [periplasm] -> L-alanine [cytoplasm] + proton [cytoplasm]

17. Alanine-Sodium symporter, periplasmatic (ALAt4rpp)
   L-alanine [periplasm] + Sodium [periplasm] <-> L-alanine [cytoplasm] + Sodium [cytoplasm]

18. S-Adenosyl-L-methionine diffusion extracellular to periplasm (AMETtex)
   S-Adenosyl-L-methionine [extracellular] <-> S-Adenosyl-L-methionine [periplasm]

19. S-adenosyl-L-methionine transport in via proton symport, periplasmatic (AMETt2pp)
   S-Adenosyl-L-methionine [periplasm] + proton [periplasm] -> S-Adenosyl-L-methionine [cytoplasm] + proton [cytoplasm]

20. L-arginine diffusion extracellular to periplasm (ARG_Ltex)
   L-arginine [extracellular] <-> L-arginine [periplasm]

21. L arginine transport in via proton symport, periplasmatic (ARGt2pp)
   L-arginine [periplasm] + proton [periplasm] -> L-arginine [cytoplasm] + proton [cytoplasm]

22. Biotin diffusion extracellular to periplasm (BTNtex)
   Biotin [extracellular] <-> Biotin [periplasm]

23. Biotin transport via ABC system, periplasmatic (BTNabcpp)
   ATP [cytoplasm] + Biotin [periplasm] + Water [cytoplasm] -> ADP [cytoplasm] + Biotin [cytoplasm] + proton [cytoplasm] + hydrogenphosphate [cytoplasm]

24. calcium(2+) diffusion extracellular to periplasm (CA2tex), EC 3.6.3.8
   calcium(2+) [extracellular] <-> calcium(2+) [periplasm]

25. Calcium transport via proton antiport, irreversible, periplasmatic (CAt4ipp)
   calcium(2+) [periplasm] + proton [cytoplasm] -> calcium(2+) [cytoplasm] + proton [periplasm]

26. Cob(I)alamin diffusion extracellular to periplasm (CBL1tex)
   Cob(I)alamin [extracellular] <-> Cob(I)alamin [periplasm]

27. Cob(1)alamin transport via ABC system, periplasmatic (CBL1abcpp), EC 3.6.3.33
   ATP [cytoplasm] + Cob(I)alamin [periplasm] + Water [cytoplasm] -> ADP [cytoplasm] + Cob(I)alamin [cytoplasm] + proton [cytoplasm] + hydrogenphosphate [cytoplasm]

28. cadmium transport out via ABC system, periplasmatic (CD2abc1pp)
   ATP [cytoplasm] + Cadmium [cytoplasm] + Water [cytoplasm] -> ADP [cytoplasm] + Cadmium [periplasm] + proton [cytoplasm] + hydrogenphosphate [cytoplasm]

29. cadmium transport out via antiport, reversible, periplasmatic (CD2t6rpp)
   Cadmium [cytoplasm] + proton [periplasm] + potassium [periplasm] <-> Cadmium [periplasm] + proton [cytoplasm] + potassium [cytoplasm]

30. Cadmium diffusion extracellular to periplasm (CD2tex)
   Cadmium [extracellular] <-> Cadmium [periplasm]

31. potassium transport via uniport reversible (facilitated diffusion), periplasmatic (Kt1rpp)
   potassium [periplasm] <-> potassium [cytoplasm]

32. ZN2t4, periplasmatic (ZN2t4pp)
   proton [periplasm] + potassium [periplasm] + Zinc [cytoplasm] <-> proton [cytoplasm] + potassium [cytoplasm] + Zinc [periplasm]

33. Zinc diffusion extracellular to periplasm (ZN2tex)
   Zinc [extracellular] <-> Zinc [periplasm]

34. zinc transport via ABC system, periplasmatic (ZNabcpp), EC 3.6.3.5
   ATP [cytoplasm] + Water [cytoplasm] + Zinc [periplasm] -> ADP [cytoplasm] + proton [cytoplasm] + hydrogenphosphate [cytoplasm] + Zinc [cytoplasm]

35. Chloride diffusion extracellular to periplasm (CLtex)
   Chloride [extracellular] <-> Chloride [periplasm]

36. Major Facilitator(MFS) TCDB:2.A.1.14.6, periplasmatic (r2137pp)
   Chloride [periplasm] <-> Chloride [cytoplasm]

37. carbon dioxide diffusion extracellular to periplasm (CO2tex)
   Carbon dioxide [extracellular] <-> Carbon dioxide [periplasm]

38. CO2 Transporter via Diffusion, periplasmatic (CO2tpp)
   Carbon dioxide [periplasm] <-> Carbon dioxide [cytoplasm]

39. Co2+ diffusion extracellular to periplasm (COBALT2tex)
   Co2+ [extracellular] <-> Co2+ [periplasm]

40. cobalt transport in/out via permease (no H+), periplasmatic (COBALTt5pp)
   Co2+ [cytoplasm] <-> Co2+ [periplasm]

41. chromate transport out via proton antiport, periplasmatic (CRO4t3pp)
   chromate [cytoplasm] + proton [periplasm] <-> chromate [periplasm] + proton [cytoplasm]

42. chromate diffusion extracellular to periplasm (CRO4tex)
   chromate [extracellular] <-> chromate [periplasm]

43. Cu2+ diffusion extracellular to periplasm (CU2tex)
   Cu2+ [extracellular] <-> Cu2+ [periplasm]

44. Copper transport via ABC system, periplasmatic (Cuabcpp)
   ATP [cytoplasm] + Cu2+ [periplasm] + Water [cytoplasm] -> ADP [cytoplasm] + Cu2+ [cytoplasm] + proton [cytoplasm] + hydrogenphosphate [cytoplasm]

45. Copper export via ATPase, periplasmatic (Cut1pp)
   ATP [cytoplasm] + Cu2+ [cytoplasm] + Water [cytoplasm] -> ADP [cytoplasm] + Cu2+ [periplasm] + proton [cytoplasm] + hydrogenphosphate [cytoplasm]

46. L-cysteine diffusion extracellular to periplasm (CYS_Ltex)
   L-cysteine [extracellular] <-> L-cysteine [periplasm]

47. L-cysteine reversible transport via proton symport, periplasmatic (CYSt2rpp)
   L-cysteine [periplasm] + proton [periplasm] <-> L-cysteine [cytoplasm] + proton [cytoplasm]

48. Cytidine diffusion extracellular to periplasm (CYTDtex)
   Cytidine [extracellular] <-> Cytidine [periplasm]

49. Cytidine Transport in via Proton Symport, Reversible, periplasmatic (CYTDt2rpp)
   Cytidine [periplasm] + proton [periplasm] <-> Cytidine [cytoplasm] + proton [cytoplasm]

50. 2-deoxyadenosine diffusion extracellular to periplasm (DAD_2tex)
   2-deoxyadenosine [extracellular] <-> 2-deoxyadenosine [periplasm]

51. deoxyadenosine transport in via proton symport reversible, periplasmatic (DADNt2rpp)
   2-deoxyadenosine [periplasm] + proton [periplasm] <-> 2-deoxyadenosine [cytoplasm] + proton [cytoplasm]

52. Deoxycytidine diffusion extracellular to periplasm (DCYTtex)
   Deoxycytidine [extracellular] <-> Deoxycytidine [periplasm]

53. deoxycytidine transport in via proton symport reversible, periplasmatic (DCYTt2rpp)
   Deoxycytidine [periplasm] + proton [periplasm] <-> Deoxycytidine [cytoplasm] + proton [cytoplasm]

54. laurate diffusion extracellular to periplasm (DDCAtex)
   laurate [extracellular] <-> laurate [periplasm]

55. Fatty acid (dodecanoate) transport via facilitated irreversible diffusion, periplasmatic (DDCAtpp)
   laurate [periplasm] <-> laurate [cytoplasm]

56. Deoxyguanosine diffusion extracellular to periplasm (DGSNtex)
   Deoxyguanosine [extracellular] <-> Deoxyguanosine [periplasm]

57. Deoxyguanosine transport via proton symport reversible, periplasmatic (DGSNt2rpp)
   Deoxyguanosine [periplasm] + proton [periplasm] <-> Deoxyguanosine [cytoplasm] + proton [cytoplasm]

58. Deoxyinosine diffusion extracellular to periplasm (DINtex)
   Deoxyinosine [extracellular] <-> Deoxyinosine [periplasm]

59. deoxyinosine transport in via proton symport, periplasmatic (DINSt2pp)
   Deoxyinosine [periplasm] + proton [periplasm] -> Deoxyinosine [cytoplasm] + proton [cytoplasm]

60. Deoxyuridine diffusion extracellular to periplasm (DURItex)
   Deoxyuridine [extracellular] <-> Deoxyuridine [periplasm]

61. deoxyuridine transport in via proton symport, periplasmatic (DURIt2pp)
   Deoxyuridine [periplasm] + proton [periplasm] -> Deoxyuridine [cytoplasm] + proton [cytoplasm]

62. Fe2+ diffusion extracellular to periplasm (FE2tex)
   Fe2+ [extracellular] <-> Fe2+ [periplasm]

63. Transport of Iron (Fe2+) , periplasmatic (FE2tpp)
   Fe2+ [periplasm] -> Fe2+ [cytoplasm]

64. Fe3+ diffusion extracellular to periplasm (FE3tex)
   Fe3+ [extracellular] <-> Fe3+ [periplasm]

65. iron (III) transport via ABC system, periplasmatic (FE3abcpp), EC 3.6.3.30
   ATP [cytoplasm] + Fe3+ [periplasm] + Water [cytoplasm] -> ADP [cytoplasm] + Fe3+ [cytoplasm] + proton [cytoplasm] + hydrogenphosphate [cytoplasm]

66. Formate diffusion extracellular to periplasm (FORtex)
   Formate [extracellular] <-> Formate [periplasm]

67. OxalateFormate antiporter, periplasmatic (OXFOt4pp)
   Formate [cytoplasm] + oxalate(2-) [periplasm] <-> Formate [periplasm] + oxalate(2-) [cytoplasm]

68. Oxalate secretion by diffusion, periplasmatic (OXAtepp)
   oxalate(2-) [cytoplasm] -> oxalate(2-) [periplasm]

69. oxalate(2-) diffusion extracellular to periplasm (OXAtex)
   oxalate(2-) [extracellular] <-> oxalate(2-) [periplasm]

70. Fumarate diffusion extracellular to periplasm (FUMtex)
   Fumarate [extracellular] <-> Fumarate [periplasm]

71. fumarate reversible transport via symport, periplasmatic (FUMt2rpp)
   Fumarate [periplasm] + proton [periplasm] <-> Fumarate [cytoplasm] + proton [cytoplasm]

72. glycolaldehyde diffusion extracellular to periplasm (GCALDtex)
   glycolaldehyde [extracellular] <-> glycolaldehyde [periplasm]

73. Glycoaldehydye reversible transport, periplasmatic (GCALDtpp)
   glycolaldehyde [periplasm] <-> glycolaldehyde [cytoplasm]

74. D-gluconate diffusion extracellular to periplasm (GLCNtex)
   D-gluconate [extracellular] <-> D-gluconate [periplasm]

75. D-gluconate transport via proton symport, reversible, periplasmatic (GLCNt2rpp)
   D-gluconate [periplasm] + proton [periplasm] <-> D-gluconate [cytoplasm] + proton [cytoplasm]

76. D-glucose diffusion extracellular to periplasm (GLC_Dtex)
   D-glucose [extracellular] <-> D-glucose [periplasm]

77. D-glucose transport via ABC system, periplasmatic (GLCabcpp), EC 3.6.3.17
   ATP [cytoplasm] + D-glucose [periplasm] + Water [cytoplasm] -> ADP [cytoplasm] + D-glucose [cytoplasm] + proton [cytoplasm] + hydrogenphosphate [cytoplasm]

78. L-glutamate diffusion extracellular to periplasm (GLU_Ltex)
   L-glutamate [extracellular] <-> L-glutamate [periplasm]

79. Glycerol 3-phosphate diffusion extracellular to periplasm (GLYC3Ptex)
   Glycerol 3-phosphate [extracellular] <-> Glycerol 3-phosphate [periplasm]

80. glycerol-3-phosphate transport in via proton symport irreversible, periplasmatic (GLYC3Ptipp)
   Glycerol 3-phosphate [periplasm] + proton [periplasm] -> Glycerol 3-phosphate [cytoplasm] + proton [cytoplasm]

81. Glycerol diffusion extracellular to periplasm (GLYCtex)
   Glycerol [extracellular] <-> Glycerol [periplasm]

82. Glycerol Transport via Channel, periplasmatic (GLYCtpp)
   Glycerol [cytoplasm] <-> Glycerol [periplasm]

83. Reduced glutathione diffusion extracellular to periplasm (GTHRDtex)
   Reduced glutathione [extracellular] <-> Reduced glutathione [periplasm]

84. glutathione transport, periplasmatic (GTHRDt2pp)
   Reduced glutathione [periplasm] -> Reduced glutathione [cytoplasm]

85. Water diffusion extracellular to periplasm (H2Otex)
   Water [extracellular] <-> Water [periplasm]

86. H2O Transport via Diffusion, periplasmatic (H2Otpp)
   Water [periplasm] <-> Water [cytoplasm]

87. Mercury (Hg+2) ABC transporter, periplasmatic (HG2abcpp)
   ATP [cytoplasm] + Water [cytoplasm] + Hg2+ [cytoplasm] -> ADP [cytoplasm] + proton [cytoplasm] + Hg2+ [periplasm] + hydrogenphosphate [cytoplasm]

88. Hg2+ diffusion extracellular to periplasm (HG2tex)
   Hg2+ [extracellular] <-> Hg2+ [periplasm]

89. proton diffusion extracellular to periplasm (Htex)
   proton [extracellular] <-> proton [periplasm]

90. L-isoleucine diffusion extracellular to periplasm (ILE_Ltex)
   L-isoleucine [extracellular] <-> L-isoleucine [periplasm]

91. L-isoleucine reversible transport via proton symport, periplasmatic (ILEt2rpp)
   proton [periplasm] + L-isoleucine [periplasm] <-> proton [cytoplasm] + L-isoleucine [cytoplasm]

92. Indole diffusion extracellular to periplasm (INDOLEtex)
   Indole [extracellular] <-> Indole [periplasm]

93. Indole transport via proton symport, reversible, periplasmatic (INDOLEt2rpp)
   proton [periplasm] + Indole [periplasm] <-> proton [cytoplasm] + Indole [cytoplasm]

94. Inosine diffusion extracellular to periplasm (INStex)
   Inosine [extracellular] <-> Inosine [periplasm]

95. Inosine Transport in via Proton Symport, Reversible, periplasmatic (INSt2pp)
   proton [periplasm] + Inosine [periplasm] <-> proton [cytoplasm] + Inosine [cytoplasm]

96. potassium diffusion extracellular to periplasm (Ktex)
   potassium [extracellular] <-> potassium [periplasm]

97. Potassium ABC transporter, periplasmatic (Kabcpp), EC 3.6.3.10, 3.6.3.12
   ATP [cytoplasm] + Water [cytoplasm] + potassium [periplasm] -> ADP [cytoplasm] + proton [cytoplasm] + potassium [cytoplasm] + hydrogenphosphate [cytoplasm]

98. potassium irreversible transport  via proton symport, periplasmatic (Kt2pp)
   proton [periplasm] + potassium [periplasm] -> proton [cytoplasm] + potassium [cytoplasm]

99. L-lactate diffusion extracellular to periplasm (LAC_Ltex)
   L-lactate [extracellular] <-> L-lactate [periplasm]

100. L-Lactate Reversible Transport via Proton Symport, periplasmatic (L_LACt2rpp)
   proton [periplasm] + L-lactate [periplasm] <-> proton [cytoplasm] + L-lactate [cytoplasm]

101. L-leucine diffusion extracellular to periplasm (LEU_Ltex)
   L-leucine [extracellular] <-> L-leucine [periplasm]

102. L-leucine reversible transport via proton symport, periplasmatic (LEUt2rpp)
   proton [periplasm] + L-leucine [periplasm] <-> proton [cytoplasm] + L-leucine [cytoplasm]

103. L-lysine diffusion extracellular to periplasm (LYS_Ltex)
   L-lysine [extracellular] <-> L-lysine [periplasm]

104. L-lysine transport out via proton antiport reversible, periplasmatic (LYSt3rpp)
   proton [periplasm] + L-lysine [cytoplasm] <-> proton [cytoplasm] + L-lysine [periplasm]

105. D-malate diffusion extracellular to periplasm (MAL_Dtex)
   D-Malate [extracellular] <-> D-Malate [periplasm]

106. D-malate reversible transport via proton symport, periplasmatic (MAL_Dt2rpp)
   proton [periplasm] + D-Malate [periplasm] <-> proton [cytoplasm] + D-Malate [cytoplasm]

107. magnesium diffusion extracellular to periplasm (MG2tex)
   magnesium [extracellular] <-> magnesium [periplasm]

108. magnesium transport via ABC system, periplasmatic (MG2abcpp)
   ATP [cytoplasm] + Water [cytoplasm] + magnesium [periplasm] -> ADP [cytoplasm] + proton [cytoplasm] + magnesium [cytoplasm] + hydrogenphosphate [cytoplasm]

109. magnesium transport in/out via permease (no H+), periplasmatic (MGt5pp)
   magnesium [cytoplasm] <-> magnesium [periplasm]

110. Mn2+ diffusion extracellular to periplasm (MN2tex)
   Mn2+ [extracellular] <-> Mn2+ [periplasm]

111. manganese transport in via proton symport, periplasmatic (MNt2pp)
   proton [periplasm] + Mn2+ [periplasm] -> proton [cytoplasm] + Mn2+ [cytoplasm]

112. D-Mannitol diffusion extracellular to periplasm (MNLtex)
   D-Mannitol [extracellular] <-> D-Mannitol [periplasm]

113. mannitol transport in via proton symport, periplasmatic (MNLt6pp)
   proton [periplasm] + D-Mannitol [periplasm] <-> proton [cytoplasm] + D-Mannitol [cytoplasm]

114. Sodium diffusion extracellular to periplasm (NA1tex)
   Sodium [extracellular] <-> Sodium [periplasm]

115. Sodium Proton Antiporter (H:Na Is 1:1), periplasmatic (NAt3_1pp)
   proton [periplasm] + Sodium [cytoplasm] <-> proton [cytoplasm] + Sodium [periplasm]

116. Transport of Ammonium ion, periplasmatic (NH4tbpp)
   Ammonium [periplasm] <-> Ammonium [cytoplasm]

117. Ammonium diffusion extracellular to periplasm (NH4tex)
   Ammonium [extracellular] <-> Ammonium [periplasm]

118. O2 transport in via diffusion, periplasmatic (O2t5ipp)
   O2 [periplasm] -> O2 [cytoplasm]

119. O2 diffusion extracellular to periplasm (O2tex)
   O2 [extracellular] <-> O2 [periplasm]

120. Lead diffusion extracellular to periplasm (PBtex)
   Lead [extracellular] <-> Lead [periplasm]

121. Lead (Pb+2) ABC transporter, periplasmatic (PBtpp)
   ATP [cytoplasm] + Water [cytoplasm] + Lead [cytoplasm] -> ADP [cytoplasm] + proton [cytoplasm] + Lead [periplasm] + hydrogenphosphate [cytoplasm]

122. Protoheme diffusion extracellular to periplasm (PHEMEtex)
   Protoheme [extracellular] <-> Protoheme [periplasm]

123. Heme transport via ABC system, periplasmatic (HEMEtipp)
   ATP [cytoplasm] + Water [cytoplasm] + Protoheme [periplasm] -> ADP [cytoplasm] + proton [cytoplasm] + Protoheme [cytoplasm] + hydrogenphosphate [cytoplasm]

124. L-phenylalanine diffusion extracellular to periplasm (PHE_Ltex)
   L-phenylalanine [extracellular] <-> L-phenylalanine [periplasm]

125. L-phenylalanine reversible transport via proton symport, periplasmatic (PHEt2rpp)
   proton [periplasm] + L-phenylalanine [periplasm] <-> proton [cytoplasm] + L-phenylalanine [cytoplasm]

126. phosphate transport via ABC system, periplasmatic (PIabcpp)
   ATP [cytoplasm] + Water [cytoplasm] + hydrogenphosphate [periplasm] -> ADP [cytoplasm] + proton [cytoplasm] + 2 hydrogenphosphate [cytoplasm]

127. PIt6b irreversible, periplasmatic (PIt6bipp)
   proton [periplasm] + hydrogenphosphate [periplasm] -> proton [cytoplasm] + hydrogenphosphate [cytoplasm]

128. PIt7ir, periplasmatic (PIt7irpp)
   3 Sodium [periplasm] + hydrogenphosphate [periplasm] -> 3 Sodium [cytoplasm] + hydrogenphosphate [cytoplasm]

129. hydrogenphosphate diffusion extracellular to periplasm (PItex)
   hydrogenphosphate [extracellular] <-> hydrogenphosphate [periplasm]

130. (R)-Pantothenate diffusion extracellular to periplasm (PNTO_Rtex)
   (R)-Pantothenate [extracellular] <-> (R)-Pantothenate [periplasm]

131. Pantothenate reversible transport via proton symport, periplasmatic (PNTOt2pp)
   proton [periplasm] + (R)-Pantothenate [periplasm] <-> proton [cytoplasm] + (R)-Pantothenate [cytoplasm]

132. Diphosphate export via proton symport, periplasmatic (PPIt2epp)
   proton [cytoplasm] + Diphosphate [cytoplasm] -> proton [periplasm] + Diphosphate [periplasm]

133. Diphosphate diffusion extracellular to periplasm (PPItex)
   Diphosphate [extracellular] <-> Diphosphate [periplasm]

134. L-proline diffusion extracellular to periplasm (PRO_Ltex)
   L-proline [extracellular] <-> L-proline [periplasm]

135. L-Proline Reversible Transport via Proton Symport, periplasmatic (PROt2rpp)
   proton [periplasm] + L-proline [periplasm] <-> proton [cytoplasm] + L-proline [cytoplasm]

136. Riboflavin diffusion extracellular to periplasm (RIBFLVtex)
   Riboflavin [extracellular] <-> Riboflavin [periplasm]

137. riboflavin transport in via proton symport reversible, periplasmatic (RIBFLVt2rpp)
   proton [periplasm] + Riboflavin [periplasm] <-> proton [cytoplasm] + Riboflavin [cytoplasm]

138. D-ribose diffusion extracellular to periplasm (RIB_Dtex)
   D-ribose [extracellular] <-> D-ribose [periplasm]

139. D-ribose transport via ABC system, periplasmatic (RIBabcpp), EC 3.6.3.17
   ATP [cytoplasm] + Water [cytoplasm] + D-ribose [periplasm] -> ADP [cytoplasm] + proton [cytoplasm] + hydrogenphosphate [cytoplasm] + D-ribose [cytoplasm]

140. Salicin diffusion extracellular to periplasm (SALCNtex)
   Salicin [extracellular] <-> Salicin [periplasm]

141. salicin transport via PEP:Pyr PTS, periplasmatic (SALCptspp)
   Phosphoenolpyruvate [cytoplasm] + Salicin [periplasm] -> Pyruvate [cytoplasm] + Salicin 6-phosphate [cytoplasm]

142. sulfate diffusion extracellular to periplasm (SO4tex)
   sulfate [extracellular] <-> sulfate [periplasm]

143. sulfate transport in via proton symport, periplasmatic (SO4t2pp)
   proton [periplasm] + sulfate [periplasm] <-> proton [cytoplasm] + sulfate [cytoplasm]

144. sulfate transport via ABC system, periplasmatic (SULabcpp), EC 3.6.3.25
   ATP [cytoplasm] + Water [cytoplasm] + sulfate [periplasm] -> ADP [cytoplasm] + proton [cytoplasm] + hydrogenphosphate [cytoplasm] + sulfate [cytoplasm]

145. Spermidine diffusion extracellular to periplasm (SPMDtex)
   Spermidine [extracellular] <-> Spermidine [periplasm]

146. spermidine transport via ABC system, periplasmatic (SPMDabcpp), EC 3.6.3.31
   ATP [cytoplasm] + Water [cytoplasm] + Spermidine [periplasm] -> ADP [cytoplasm] + proton [cytoplasm] + hydrogenphosphate [cytoplasm] + Spermidine [cytoplasm]

147. Succinate diffusion extracellular to periplasm (SUCCtex)
   Succinate [extracellular] <-> Succinate [periplasm]

148. succinate transport via proton symport, periplasmatic (SUCCt2rpp)
   proton [periplasm] + Succinate [periplasm] <-> proton [cytoplasm] + Succinate [cytoplasm]

149. D-tagatose diffusion extracellular to periplasm (TAGAT_Dtex)
   D-tagatose [extracellular] <-> D-tagatose [periplasm]

150. D-Tagatose transport via ABC system, periplasmatic (TAGATabcpp)
   ATP [cytoplasm] + Water [cytoplasm] + D-tagatose [periplasm] -> ADP [cytoplasm] + proton [cytoplasm] + hydrogenphosphate [cytoplasm] + D-tagatose [cytoplasm]

151. Thiamin diffusion extracellular to periplasm (THMtex)
   Thiamin [extracellular] <-> Thiamin [periplasm]

152. Thiamine Transport in via Proton Antiport, periplasmatic (THMt3pp)
   proton [cytoplasm] + Thiamin [periplasm] <-> proton [periplasm] + Thiamin [cytoplasm]

153. L-threonine diffusion extracellular to periplasm (THR_Ltex)
   L-threonine [extracellular] <-> L-threonine [periplasm]

154. L-threonine reversible transport via proton symport, periplasmatic (THRt2rpp)
   proton [periplasm] + L-threonine [periplasm] <-> proton [cytoplasm] + L-threonine [cytoplasm]

155. Thymidine diffusion extracellular to periplasm (THYMDtex)
   Thymidine [extracellular] <-> Thymidine [periplasm]

156. Thymidine Transport in via Proton Symport Reversible, periplasmatic (THMDt2rpp)
   proton [periplasm] + Thymidine [periplasm] <-> proton [cytoplasm] + Thymidine [cytoplasm]

157. Trehalose diffusion extracellular to periplasm (TREtex)
   Trehalose [extracellular] <-> Trehalose [periplasm]

158. trehalose  transport via ABC system, periplasmatic (TREabcpp)
   ATP [cytoplasm] + Water [cytoplasm] + Trehalose [periplasm] -> ADP [cytoplasm] + proton [cytoplasm] + hydrogenphosphate [cytoplasm] + Trehalose [cytoplasm]

159. L-tryptophan diffusion extracellular to periplasm (TRP_Ltex)
   L-tryptophan [extracellular] <-> L-tryptophan [periplasm]

160. L-tryptophan reversible transport via proton symport, periplasmatic (TRPt2rpp)
   proton [periplasm] + L-tryptophan [periplasm] <-> proton [cytoplasm] + L-tryptophan [cytoplasm]

161. Urea diffusion extracellular to periplasm (UREAtex)
   Urea [extracellular] <-> Urea [periplasm]

162. Urea Transport via Facilitate Diffusion, periplasmatic (UREAtpp)
   Urea [periplasm] <-> Urea [cytoplasm]

163. Uridine diffusion extracellular to periplasm (URItex)
   Uridine [extracellular] <-> Uridine [periplasm]

164. Uridine Transport in via Proton Symport Reversible, periplasmatic (URIt2rpp)
   proton [periplasm] + Uridine [periplasm] <-> proton [cytoplasm] + Uridine [cytoplasm]

165. L-valine diffusion extracellular to periplasm (VAL_Ltex)
   L-valine [extracellular] <-> L-valine [periplasm]

166. L-valine reversible transport via proton symport, periplasmatic (VALt2rpp)
   proton [periplasm] + L-valine [periplasm] <-> proton [cytoplasm] + L-valine [cytoplasm]

167. Xanthine diffusion extracellular to periplasm (XANtex)
   Xanthine [extracellular] <-> Xanthine [periplasm]

168. xanthine transport in via proton symport, periplasmatic (XANt2pp)
   proton [periplasm] + Xanthine [periplasm] -> proton [cytoplasm] + Xanthine [cytoplasm]